Paraclostridium tenue Pt517
===========================

Carbohydrate-active enzymes of this genome, by CAZy family (locus or protein name [GenBank protein]).
Taxonomy ID: 1737
Lineage: cellular organisms; Bacteria; Bacillati; Bacillota; Clostridia; Peptostreptococcales; Peptostreptococcaceae; Paraclostridium
Glycoside Hydrolases (GH) in 16 proteins; GlycosylTransferases (GT) in 34 proteins; Carbohydrate Esterases (CE) in 8 proteins; Carbohydrate-Binding Modules (CBM) in 3 proteins

GH2
  ACQQ2T_05930 (EbgA) (fragment) [XTR38921.1]
GH3
  ACQQ2T_10680 (NagZ) [XTR37023.1]
GH4
  ACQQ2T_09680 [XTR36828.1]
GH13
  ACQQ2T_05325 [XTR38804.1]
GH18
  ACQQ2T_05690 [XTR38876.1]
GH23
  ACQQ2T_02635 [XTR38287.1]
  ACQQ2T_04095 [XTR38563.1]
  ACQQ2T_15385 [XTR39258.1]
GH33
  ACQQ2T_06905 [XTR39114.1]
GH35
  ACQQ2T_04685 [XTR38681.1]
GH73
  ACQQ2T_03710 [XTR38494.1]
  ACQQ2T_02390 [XTR38244.1]
  ACQQ2T_07595 [XTR36420.1]
GH123
  ACQQ2T_07010 [XTR39134.1]
GH151
  ACQQ2T_09110 [XTR36715.1]
GH190
  ACQQ2T_13715 (SleC) [XTR37616.1]
GT1
  ACQQ2T_11755 (PssE) (fragment) [XTR37234.1]
  ACQQ2T_11760 (PssD) (fragment) [XTR37235.1]
GT2
  ACQQ2T_12960 [XTR37471.1]
  ACQQ2T_06650 [XTR39063.1]
  ACQQ2T_10615 [XTR37010.1]
  ACQQ2T_12170 [XTR37317.1]
  ACQQ2T_01865 [XTR38145.1]
  ACQQ2T_04165 [XTR38577.1]
  ACQQ2T_07695 [XTR36440.1]
  ACQQ2T_03280 [XTR38412.1]
  ACQQ2T_11660 [XTR37215.1]
  ACQQ2T_05145 [XTR38769.1]
GT2+GT4
  ACQQ2T_10620 [XTR37011.1]
  ACQQ2T_10630 [XTR37013.1]
GT4
  ACQQ2T_11670 [XTR37217.1]
  ACQQ2T_14205 [XTR37706.1]
  ACQQ2T_11745 [XTR37232.1]
  ACQQ2T_10625 [XTR37012.1]
  ACQQ2T_11675 [XTR37218.1]
  ACQQ2T_12970 [XTR37473.1]
  ACQQ2T_11690 [XTR37221.1]
GT26
  ACQQ2T_12965 [XTR37472.1]
GT28
  ACQQ2T_11455 [XTR37174.1]
  ACQQ2T_00125 [XTR37883.1]
  ACQQ2T_12690 (MurG) [XTR37418.1]
GT51
  ACQQ2T_13300 [XTR37535.1]
  ACQQ2T_06110 [XTR38957.1]
  ACQQ2T_03390 [XTR38434.1]
GT119
  ACQQ2T_02745 (RodA) [XTR38308.1]
  ACQQ2T_12695 (SpovE) [XTR37419.1]
GT122
  ACQQ2T_11665 (fragment) [XTR37216.1]
GT128
  ACQQ2T_11740 [XTR37231.1]
CE4
  ACQQ2T_03835 [XTR38513.1]
  ACQQ2T_11555 [XTR37194.1]
  ACQQ2T_01650 [XTR38105.1]
  ACQQ2T_05655 (PdaA) [XTR38869.1]
  ACQQ2T_05765 [XTR38888.1]
  ACQQ2T_12510 [XTR37383.1]
  ACQQ2T_14820 [XTR37792.1]
CE9
  ACQQ2T_02355 (NagA) [XTR38238.1]
CBM50
  ACQQ2T_14860 [XTR37800.1]
CBM92+CBMnc
  ACQQ2T_07275 [XTR39185.1]